L-phenylalanine biosynthesis in Planococcus salinus

Class: Amino-acid biosynthesis. Proteins placed by automatic annotation (unreviewed entries).

Sub-pathway: phenylpyruvate from prephenate
Step 1 of 1: prephenate dehydratase (EC 4.2.1.51). Genes: pheA (EEX84_00955, A0A3M8PD06)
  prephenate + H(+) = 3-phenylpyruvate + CO2 + H2O [RHEA:21648]
